Bacteriochlorophyll biosynthesis in Halovulum dunhuangense

Class: Porphyrin-containing compound metabolism. Proteins placed by automatic annotation (unreviewed entries).

Member: magnesium chelatase (EC 6.6.1.1). Genes: bchI (HMH01_02695, A0A849KXL2)
  protoporphyrin IX + Mg(2+) + ATP + H2O = Mg-protoporphyrin IX + ADP + phosphate + 3 H(+) [RHEA:13961]
Other members. Genes: bchZ (HMH01_02755, A0A849KR57), bchY (HMH01_02750, A0A849KVD4)
